Organism: Nocardia puris. Proteins placed by automatic annotation (unreviewed entries).

Member: glycerol-3-phosphate dehydrogenase [NAD(P)(+)] (EC 1.1.1.94); glycerol-3-phosphate dehydrogenase (NAD(+)) (EC 1.1.1.8). Genes: gpsA (DFR74_101836, A0A366E4U9)
  sn-glycerol 3-phosphate + NAD(+) = dihydroxyacetone phosphate + NADH + H(+) [RHEA:11092]
  sn-glycerol 3-phosphate + NADP(+) = dihydroxyacetone phosphate + NADPH + H(+) [RHEA:11096]

Pathway: glycerophospholipid metabolism (membrane lipid metabolism) in Nocardia puris.
